Pathway: Chlorocyclohexane and chlorobenzene degradation - Shewanella aegiceratis
KEGG pathway saeg00361
Organism: Shewanella aegiceratis (Prokaryotes > Bacteria > other Gammaproteobacteria > Shewanella)
Derived from the reference map by orthology, which does not show that the pathway is active here.
Class: Metabolism > Xenobiotics biodegradation and metabolism

[Reactions]
* 2,5-Dichloro-carboxymethylenebut-2-en-4-olide => 2,5-Dichloro-4-oxohex-2-enedioate. 2,5-Dichloro-carboxymethylenebut-2-en-4-olide + H2O <=> 2,5-Dichloro-4-oxohex-2-enedioate (R06835, EC 3.1.1.45). Catalysed by carboxymethylenebutenolidase: K0H80_04005.
* cis-2-Chloro-4-carboxymethylenebut-2-en-1,4-olide => 2-Chloromaleylacetate. cis-2-Chloro-4-carboxymethylenebut-2-en-1,4-olide + H2O <=> 2-Chloromaleylacetate (R05511, EC 3.1.1.45). Catalysed by carboxymethylenebutenolidase: K0H80_04005.
* trans-4-Carboxymethylenebut-2-en-4-olide => 2-Maleylacetate. trans-4-Carboxymethylenebut-2-en-4-olide + H2O <=> 2-Maleylacetate (R06838, EC 3.1.1.45). Catalysed by carboxymethylenebutenolidase: K0H80_04005.
* cis-4-Carboxymethylenebut-2-en-4-olide => 2-Maleylacetate. cis-4-Carboxymethylenebut-2-en-4-olide + H2O <=> 2-Maleylacetate (R03893, EC 3.1.1.45). Catalysed by carboxymethylenebutenolidase: K0H80_04005.
* Protoanemonin => cis-Acetylacrylate. Protoanemonin + H2O <=> cis-Acetylacrylate (R05510, EC 3.1.1.45). Catalysed by carboxymethylenebutenolidase: K0H80_04005.
* 2,3,5-Trichlorodienelactone => 2,3,5-Trichloromaleylacetate. 2,3,5-Trichlorodienelactone + H2O <=> 2,3,5-Trichloromaleylacetate (R09136, EC 3.1.1.45). Catalysed by carboxymethylenebutenolidase: K0H80_04005.
